Peptidoglycan biosynthesis - Glaciimonas sp. PAMC28666
KEGG pathway glc00550
Organism: Glaciimonas sp. PAMC28666 (Prokaryotes > Bacteria > Betaproteobacteria > Glaciimonas)
The steps and any description are KEGG's general ones. This genome's genes are matched to them by orthology.
Class: Metabolism > Glycan biosynthesis and metabolism

[Reactions]
* UDP-N-acetyl-alpha-D-glucosamine => UDP-N-acetyl-3-(1-carboxyvinyl)-D-glucosamine. Phosphoenolpyruvate + UDP-N-acetyl-alpha-D-glucosamine <=> UDP-N-acetyl-3-(1-carboxyvinyl)-D-glucosamine + Orthophosphate (R00660, EC 2.5.1.7). Catalysed by UDP-N-acetylglucosamine 1-carboxyvinyltransferase: murA (JQN73_06185).
* UDP-N-acetyl-3-(1-carboxyvinyl)-D-glucosamine => UDP-N-acetylmuramate. UDP-N-acetylmuramate + NAD+ <=> UDP-N-acetyl-3-(1-carboxyvinyl)-D-glucosamine + NADH + H+ (R03191, EC 1.3.1.98). Catalysed by UDP-N-acetylmuramate dehydrogenase: murB (JQN73_14775).
* UDP-N-acetylmuramate => UDP-N-acetylmuramoyl-L-alanine. ATP + UDP-N-acetylmuramate + L-Alanine <=> ADP + Orthophosphate + UDP-N-acetylmuramoyl-L-alanine (R03193, EC 6.3.2.8). Catalysed by UDP-N-acetylmuramate--alanine ligase: JQN73_06575.
* UDP-N-acetylmuramoyl-L-alanine => UDP-N-acetylmuramoyl-L-alanyl-D-glutamate. ATP + UDP-N-acetylmuramoyl-L-alanine + D-Glutamate <=> ADP + Orthophosphate + UDP-N-acetylmuramoyl-L-alanyl-D-glutamate (R02783, EC 6.3.2.9). Catalysed by UDP-N-acetylmuramoylalanine--D-glutamate ligase: JQN73_06590.
* UDP-N-acetylmuramoyl-L-alanyl-gamma-D-glutamyl-L-lysine + D-Alanyl-D-alanine => UDPMurNAc(oyl-L-Ala-D-gamma-Glu-L-Lys-D-Ala-D-Ala). ATP + UDP-N-acetylmuramoyl-L-alanyl-gamma-D-glutamyl-L-lysine + D-Alanyl-D-alanine <=> ADP + Orthophosphate + UDPMurNAc(oyl-L-Ala-D-gamma-Glu-L-Lys-D-Ala-D-Ala) (R04573, EC 6.3.2.10). Catalysed by UDP-N-acetylmuramoyl-tripeptide--D-alanyl-D-alanine ligase: murF (JQN73_06600).
* UDPMurNAc(oyl-L-Ala-D-gamma-Glu-L-Lys-D-Ala-D-Ala) + di-trans,poly-cis-Undecaprenyl phosphate => MurAc(oyl-L-Ala-D-gamma-Glu-L-Lys-D-Ala-D-Ala)-diphospho-undecaprenol. UDPMurNAc(oyl-L-Ala-D-gamma-Glu-L-Lys-D-Ala-D-Ala) + di-trans,poly-cis-Undecaprenyl phosphate <=> UMP + MurAc(oyl-L-Ala-D-gamma-Glu-L-Lys-D-Ala-D-Ala)-diphospho-undecaprenol (R05629, EC 2.7.8.13). Catalysed by phospho-N-acetylmuramoyl-pentapeptide-transferase: JQN73_06595.
* MurAc(oyl-L-Ala-D-gamma-Glu-L-Lys-D-Ala-D-Ala)-diphospho-undecaprenol => Undecaprenyl-diphospho-N-acetylmuramoyl-(N-acetylglucosamine)-L-alanyl-gamma-D-glutamyl-L-lysyl-D-alanyl-D-alanine. MurAc(oyl-L-Ala-D-gamma-Glu-L-Lys-D-Ala-D-Ala)-diphospho-undecaprenol + UDP-N-acetyl-alpha-D-glucosamine <=> Undecaprenyl-diphospho-N-acetylmuramoyl-(N-acetylglucosamine)-L-alanyl-gamma-D-glutamyl-L-lysyl-D-alanyl-D-alanine + UDP (R05662, EC 2.4.1.227). Catalysed by UDP-N-acetylglucosamine--N-acetylmuramyl-(pentapeptide) pyrophosphoryl-undecaprenol N-acetylglucosamine transferase: murG (JQN73_06580).
* UDP-N-acetylmuramoyl-L-alanyl-D-glutamate => UDP-N-acetylmuramoyl-L-alanyl-gamma-D-glutamyl-meso-2,6-diaminopimelate. ATP + UDP-N-acetylmuramoyl-L-alanyl-D-glutamate + meso-2,6-Diaminoheptanedioate <=> ADP + Orthophosphate + UDP-N-acetylmuramoyl-L-alanyl-gamma-D-glutamyl-meso-2,6-diaminopimelate (R02788, EC 6.3.2.13). Catalysed by UDP-N-acetylmuramoyl-L-alanyl-D-glutamate--2,6-diaminopimelate ligase: JQN73_06605.
* UDP-N-acetylmuramoyl-L-alanyl-gamma-D-glutamyl-meso-2,6-diaminopimelate + D-Alanyl-D-alanine => UDP-N-acetylmuramoyl-L-alanyl-D-glutamyl-6-carboxy-L-lysyl-D-alanyl-D-alanine. ATP + UDP-N-acetylmuramoyl-L-alanyl-gamma-D-glutamyl-meso-2,6-diaminopimelate + D-Alanyl-D-alanine <=> ADP + Orthophosphate + UDP-N-acetylmuramoyl-L-alanyl-D-glutamyl-6-carboxy-L-lysyl-D-alanyl-D-alanine (R04617, EC 6.3.2.10). Catalysed by UDP-N-acetylmuramoyl-tripeptide--D-alanyl-D-alanine ligase: murF.
* UDP-N-acetylmuramoyl-L-alanyl-D-glutamyl-6-carboxy-L-lysyl-D-alanyl-D-alanine + di-trans,poly-cis-Undecaprenyl phosphate => Undecaprenyl-diphospho-N-acetylmuramoyl-L-alanyl-D-glutamyl-meso-2,6-diaminopimeloyl-D-alanyl-D-alanine. UDP-N-acetylmuramoyl-L-alanyl-D-glutamyl-6-carboxy-L-lysyl-D-alanyl-D-alanine + di-trans,poly-cis-Undecaprenyl phosphate <=> UMP + Undecaprenyl-diphospho-N-acetylmuramoyl-L-alanyl-D-glutamyl-meso-2,6-diaminopimeloyl-D-alanyl-D-alanine (R05630, EC 2.7.8.13). Catalysed by phospho-N-acetylmuramoyl-pentapeptide-transferase: JQN73_06595.
* Undecaprenyl-diphospho-N-acetylmuramoyl-L-alanyl-D-glutamyl-meso-2,6-diaminopimeloyl-D-alanyl-D-alanine => Undecaprenyl-diphospho-N-acetylmuramoyl-(N-acetylglucosamine)-L-alanyl-D-glutamyl-meso-2,6-diaminopimeloyl-D-alanyl-D-alanine. Undecaprenyl-diphospho-N-acetylmuramoyl-L-alanyl-D-glutamyl-meso-2,6-diaminopimeloyl-D-alanyl-D-alanine + UDP-N-acetyl-alpha-D-glucosamine <=> Undecaprenyl-diphospho-N-acetylmuramoyl-(N-acetylglucosamine)-L-alanyl-D-glutamyl-meso-2,6-diaminopimeloyl-D-alanyl-D-alanine + UDP (R05032, EC 2.4.1.227). Catalysed by UDP-N-acetylglucosamine--N-acetylmuramyl-(pentapeptide) pyrophosphoryl-undecaprenol N-acetylglucosamine transferase: murG.
* UDP-N-acetyl-3-(1-carboxyvinyl)-D-glucosamine => UDP-N-acetylmuramate. UDP-N-acetylmuramate + NADP+ <=> UDP-N-acetyl-3-(1-carboxyvinyl)-D-glucosamine + NADPH + H+ (R03192, EC 1.3.1.98). Catalysed by UDP-N-acetylmuramate dehydrogenase: murB.
* D-Alanine <=> D-Alanyl-D-alanine. ATP + 2 D-Alanine <=> ADP + Orthophosphate + D-Alanyl-D-alanine (R01150, EC 6.3.2.4). Catalysed by D-alanine-D-alanine ligase: JQN73_06570.
* trans,trans-Farnesyl diphosphate => di-trans,poly-cis-Undecaprenyl diphosphate. trans,trans-Farnesyl diphosphate + 8 Isopentenyl diphosphate <=> di-trans,poly-cis-Undecaprenyl diphosphate + 8 Diphosphate (R06447, EC 2.5.1.31). Catalysed by undecaprenyl diphosphate synthase: uppS (JQN73_17935).
* di-trans,poly-cis-Undecaprenyl diphosphate => di-trans,poly-cis-Undecaprenyl phosphate. di-trans,poly-cis-Undecaprenyl diphosphate + H2O <=> di-trans,poly-cis-Undecaprenyl phosphate + Orthophosphate (R05627, EC 3.6.1.27). Catalysed by undecaprenyl-diphosphatase: JQN73_12520, JQN73_12525; undecaprenyl-diphosphatase: JQN73_09615.

[Other genes on the map]
* mtgA (JQN73_12265): monofunctional biosynthetic peptidoglycan transglycosylase [K03814; EC 2.4.99.28]
* JQN73_10150: penicillin-binding protein 1A [K05366; EC 2.4.99.28, 3.4.16.4]
* JQN73_17510: penicillin-binding protein 1A [K05366; EC 2.4.99.28, 3.4.16.4]
* pbpC (JQN73_00270): penicillin-binding protein 1C [K05367; EC 2.4.99.28]
* mrdA (JQN73_07460): penicillin-binding protein 2 [K05515; EC 3.4.16.4]
* JQN73_06610: penicillin-binding protein 2 [K03587; EC 3.4.16.4]
* JQN73_01040: D-alanyl-D-alanine carboxypeptidase [K07258; EC 3.4.16.4]
* JQN73_07840: D-alanyl-D-alanine carboxypeptidase [K07258; EC 3.4.16.4]
* dacB (JQN73_05330): D-alanyl-D-alanine carboxypeptidase/D-alanyl-D-alanine-endopeptidase [K07259; EC 3.4.16.4, 3.4.21.-]
